A KEGG organism pathway
Organism: Chamaea fasciata (wrentit) (Eukaryotes > Animals > Birds > Passeriformes)
The steps and any description are KEGG's general ones. This genome's genes are matched to them by orthology.
Only part of this genome's gene assignments is listed here.

## Reaction sequence 1
1) Starch => D-Glucose 1-phosphate. Starch + Orthophosphate <=> Amylose + D-Glucose 1-phosphate (R02111, EC 2.4.1.1). Catalysed by glycogen phosphorylase: PYGB (136286250), PYGL (136292866); glycogen debranching enzyme: AGL (136294552).
2) D-Glucose 1-phosphate <=> D-Glucose 6-phosphate (R08639, EC 5.4.2.2). Catalysed by phosphoglucomutase: PGM1 (136294818).

## Further reactions
  D-Glucose 1-phosphate => UDP-glucose. UTP + D-Glucose 1-phosphate <=> Diphosphate + UDP-glucose (R00289, EC 2.7.7.9). Catalysed by UTP--glucose-1-phosphate uridylyltransferase: UGP2 (136286298).
  UDP-glucose => Amylose. UDP-glucose + Amylose <=> UDP + Amylose (R00292, EC 2.4.1.11). Catalysed by glycogen synthase: GYS2 (136289683), GYS1 (136305201).
  D-Glucose => D-Glucose 6-phosphate. ATP + D-Glucose <=> ADP + D-Glucose 6-phosphate (R00299, EC 2.7.1.2). Catalysed by glucokinase: GCK (136302656).
  D-Glucose 6-phosphate => D-Glucose. D-Glucose 6-phosphate + H2O <=> D-Glucose + Orthophosphate (R00303, EC 3.1.3.9). Catalysed by glucose-6-phosphatase: G6PC2 (136292983), G6PC3 (136301721), G6PC1 (136302001).
  D-Glucose 6-phosphate <=> D-Fructose 6-phosphate (R00771, EC 5.3.1.9). Catalysed by glucose-6-phosphate isomerase: GPI (136296113).
  D-Glucose 1-phosphate => alpha-D-Glucose 1,6-bisphosphate. 3-Phospho-D-glyceroyl phosphate + D-Glucose 1-phosphate <=> 3-Phospho-D-glycerate + alpha-D-Glucose 1,6-bisphosphate (R01660, EC 2.7.1.106). Catalysed by glucose-1,6-bisphosphate synthase: PGM2L1 (136303495).
  Starch <=> Dextrin + Maltose (R02112, EC 3.2.1.1). Catalysed by alpha-amylase: 136294532.
  Maltose => D-Glucose. Maltose + H2O <=> 2 D-Glucose (R00028, EC 3.2.1.20). Catalysed by lysosomal alpha-glucosidase: 136297941, GAA (136298992); neutral alpha-glucosidase C: GANC (136292423).
  Maltodextrin => Maltose. Maltodextrin + H2O <=> Maltose (R11262, EC 3.2.1.1). Catalysed by alpha-amylase: 136294532.
  UDP-glucose => D-Glucose 1-phosphate. UDP-glucose + H2O <=> UMP + D-Glucose 1-phosphate (R00287, EC 3.6.1.9). Catalysed by ectonucleotide pyrophosphatase/phosphodiesterase family member 1/3: ENPP1 (136286978), ENPP3 (136286979).
  Sucrose => D-Glucose + D-Fructose. Sucrose + H2O <=> D-Fructose + D-Glucose (R00801, EC 3.2.1.20). Catalysed by lysosomal alpha-glucosidase: 136297941, GAA; neutral alpha-glucosidase C: GANC.

## Other genes on the map
  PGM2 (136291029): phosphoglucomutase / phosphopentomutase [K15779; EC 5.4.2.2, 5.4.2.7]

Name of this pathway: Starch and sucrose metabolism - Chamaea fasciata (wrentit)
KEGG pathway cfai00500
Class: Metabolism > Carbohydrate metabolism

## Modules complete in this genome
  Glycogen degradation, glycogen => glucose-6P (M00855)
  Glycogen biosynthesis, glucose-1P => glycogen/starch (M00854)
